Novobiocin biosynthesis - Ferrimonas lipolytica
KEGG pathway fes00401
Organism: Ferrimonas lipolytica (Prokaryotes > Bacteria > other Gammaproteobacteria > Ferrimonas)
Genes are placed on KEGG's reference pathway by orthology. The organism may not use every step.
Class: Metabolism > Biosynthesis of other secondary metabolites

[Reactions]
- L-Tyrosine <=> 3-(4-Hydroxyphenyl)pyruvate. L-Tyrosine + 2-Oxoglutarate <=> 3-(4-Hydroxyphenyl)pyruvate + L-Glutamate (R00734, EC 2.6.1.1, 2.6.1.9). Catalysed by aspartate aminotransferase: HER31_06790; histidinol-phosphate aminotransferase: HER31_06870, hisC (HER31_07620).
- Prephenate => 3-(4-Hydroxyphenyl)pyruvate. Prephenate + NAD+ <=> 3-(4-Hydroxyphenyl)pyruvate + CO2 + NADH + H+ (R01728, EC 1.3.1.12). Catalysed by chorismate mutase / prephenate dehydrogenase: tyrA (HER31_00635).
